Organism: Methylobacterium pseudosasicola. Proteins placed by automatic annotation (unreviewed entries).

Sub-pathway: protein N(6)-(lipoyl)lysine from octanoyl-[acyl-carrier-protein]
Step 1 of 2: lipoyl(octanoyl) transferase (EC 2.3.1.181). Genes: lipB (SAMN05192568_100171, A0A1I4F6R5)
  octanoyl-[ACP] + L-lysyl-[protein] = N(6)-octanoyl-L-lysyl-[protein] + holo-[ACP] + H(+) [RHEA:17665]
Step 2 of 2: lipoyl synthase (EC 2.8.1.8). Genes: lipA (SAMN05192568_102010, A0A1I4NAH7)
  [[Fe-S] cluster scaffold protein carrying a second [4Fe-4S](2+) cluster] + N(6)-octanoyl-L-lysyl-[protein] + 2 oxidized [2Fe-2S]-[ferredoxin] + 2 S-adenosyl-L-methionine + 4 H(+) = [[Fe-S] cluster scaffold protein] + N(6)-[(R)-dihydrolipoyl]-L-lysyl-[protein] + 4 Fe(3+) + 2 hydrogen sulfide + 2 5'-deoxyadenosine + 2 L-methionine + 2 reduced [2Fe-2S]-[ferredoxin] [RHEA:16585]

Pathway: protein lipoylation via endogenous pathway (protein modification) in Methylobacterium pseudosasicola.
